Tricarboxylic acid cycle in Nocardioides glacieisoli

Class: Carbohydrate metabolism. Proteins placed by automatic annotation (unreviewed entries).

Sub-pathway: (S)-malate from fumarate
Step 1 of 1: fumarate hydratase (EC 4.2.1.2). Genes: fumC (EUA06_06925, A0A4Q2RVH0)
  (S)-malate = fumarate + H2O [RHEA:12460]

Sub-pathway: isocitrate from oxaloacetate
Step 1 of 2: citrate synthase (unknown stereospecificity) (EC 2.3.3.16); citrate (Si)-synthase (EC 2.3.3.1). Genes: EUA06_07940 (A0A4Q2RTI7)
  oxaloacetate + acetyl-CoA + H2O = citrate + CoA + H(+) [RHEA:16845]
Step 2 of 2: aconitate hydratase (EC 4.2.1.3). Genes: EUA06_10925 (A0A4Q2RPL0)
  citrate = D-threo-isocitrate [RHEA:10336]

Sub-pathway: succinyl-CoA from 2-oxoglutarate (dehydrogenase route)
Step 1 of 1: dihydrolipoyllysine-residue succinyltransferase (EC 2.3.1.61); oxoglutarate dehydrogenase (succinyl-transferring) (EC 1.2.4.2). Genes: EUA06_14350 (A0A4Q2RLU0)
  N(6)-[(R)-dihydrolipoyl]-L-lysyl-[protein] + succinyl-CoA = N(6)-[(R)-S(8)-succinyldihydrolipoyl]-L-lysyl-[protein] + CoA [RHEA:15213]
  N(6)-[(R)-lipoyl]-L-lysyl-[protein] + 2-oxoglutarate + H(+) = N(6)-[(R)-S(8)-succinyldihydrolipoyl]-L-lysyl-[protein] + CO2 [RHEA:12188]

Sub-pathway: succinate from succinyl-CoA (ligase route)
Step 1 of 1: succinate--CoA ligase (ADP-forming) (EC 6.2.1.5); succinate--CoA ligase (GDP-forming) (EC 6.2.1.4). Genes: sucD (EUA06_08475, A0A4Q2RS20), sucC (EUA06_08470, A0A4Q2RU25)
  succinate + ATP + CoA = succinyl-CoA + ADP + phosphate [RHEA:17661]
  GTP + succinate + CoA = succinyl-CoA + GDP + phosphate [RHEA:22120]

Not placed at a step:
Other members. Genes: EUA06_17365 (A0A4Q2RNN3), EUA06_05415 (A0A4Q2RWR3)
